Organism: Candidatus Wolfebacteria bacterium GW2011 GWB1 47 1, genome GCA_001029635.1 (Other_Bacteria); 1 of 9 orthologous groups of one pathway present.

- FolA, Dihydrofolate reductase (COG0262; EC 1.5.1.3): UX70_C0001G0869 (AKM78579.1, 327 aa)
Not found in this genome: FolE (COG0302), FolE2 (COG1469), NIF3 (COG0327), PhoA (COG1785), FolB (COG1539), FolK (COG0801), FolP (COG0294), FolC (COG0285)

Pathway or system: Folate biosynthesis.
